# Monobactam biosynthesis - Bacteroides pectinophilus
KEGG pathway bpen00261
Organism: Bacteroides pectinophilus (Prokaryotes > Bacteria > Clostridia > unclassified Eubacteriales)
Derived from the reference map by orthology, which does not show that the pathway is active here.
Class: Metabolism > Biosynthesis of other secondary metabolites

[Reactions]
* L-Aspartate => 4-Phospho-L-aspartate. ATP + L-Aspartate <=> ADP + 4-Phospho-L-aspartate (R00480, EC 2.7.2.4). Catalysed by aspartate kinase: NQ488_12220.
* Sulfate => Adenylyl sulfate. ATP + Sulfate <=> Diphosphate + Adenylyl sulfate (R00529, EC 2.7.7.4). Catalysed by sulfate adenylyltransferase subunit 1: NQ488_04560; sulfate adenylyltransferase subunit 2: cysD (NQ488_04555).
* Pyruvate + L-Aspartate 4-semialdehyde => (2S,4S)-4-Hydroxy-2,3,4,5-tetrahydrodipicolinate. L-Aspartate 4-semialdehyde + Pyruvate <=> (2S,4S)-4-Hydroxy-2,3,4,5-tetrahydrodipicolinate + H2O (R10147, EC 4.3.3.7). Catalysed by 4-hydroxy-tetrahydrodipicolinate synthase: dapA (NQ488_10775).
* (2S,4S)-4-Hydroxy-2,3,4,5-tetrahydrodipicolinate => 2,3,4,5-Tetrahydrodipicolinate. 2,3,4,5-Tetrahydrodipicolinate + NAD+ + H2O <=> (2S,4S)-4-Hydroxy-2,3,4,5-tetrahydrodipicolinate + NADH + H+ (R04198, EC 1.17.1.8). Catalysed by 4-hydroxy-tetrahydrodipicolinate reductase: dapB (NQ488_10770).
* (2S,4S)-4-Hydroxy-2,3,4,5-tetrahydrodipicolinate => 2,3,4,5-Tetrahydrodipicolinate. 2,3,4,5-Tetrahydrodipicolinate + NADP+ + H2O <=> (2S,4S)-4-Hydroxy-2,3,4,5-tetrahydrodipicolinate + NADPH + H+ (R04199, EC 1.17.1.8). Catalysed by 4-hydroxy-tetrahydrodipicolinate reductase: dapB.

[Other genes on the map]
* asd (NQ488_09135): aspartate-semialdehyde dehydrogenase [K00133; EC 1.2.1.11]
